A KEGG organism pathway
Organism: Brachyspira murdochii (Prokaryotes > Bacteria > Spirochaetota > Brachyspira)
Genes are placed on KEGG's reference pathway by orthology. The organism may not use every step.

Reactions:
* L-Glutamate <=> Ammonia + 2-Oxoglutarate. L-Glutamate + NADP+ + H2O <=> 2-Oxoglutarate + Ammonia + NADPH + H+ (R00248, EC 1.4.1.13, 1.4.1.4). Catalysed by glutamate dehydrogenase (NADP+): Bmur_2782; glutamate synthase (NADPH) small chain: Bmur_0820.
* L-Glutamine + 2-Oxoglutarate => L-Glutamate. 2 L-Glutamate + NADP+ <=> L-Glutamine + 2-Oxoglutarate + NADPH + H+ (R00114, EC 1.4.1.13). Catalysed by glutamate synthase (NADPH) small chain: Bmur_0820.
* L-Glutamate => L-Glutamine. ATP + L-Glutamate + Ammonia <=> ADP + Orthophosphate + L-Glutamine (R00253, EC 6.3.1.2). Catalysed by glutamine synthetase: Bmur_0085.
* L-Glutamine => Ammonia + L-Glutamate. L-Glutamine + H2O <=> L-Glutamate + Ammonia (R00256, EC 6.3.5.5). Catalysed by carbamoyl-phosphate synthase large subunit: Bmur_2484; carbamoyl-phosphate synthase small subunit: Bmur_2483.
* L-Glutamine => Carbamoyl phosphate. 2 ATP + L-Glutamine + HCO3- + H2O <=> 2 ADP + Orthophosphate + L-Glutamate + Carbamoyl phosphate (R00575, EC 6.3.5.5). Catalysed by carbamoyl-phosphate synthase large subunit: Bmur_2484; carbamoyl-phosphate synthase small subunit: Bmur_2483.
* L-Glutamine => D-Glucosamine 6-phosphate. L-Glutamine + D-Fructose 6-phosphate <=> L-Glutamate + D-Glucosamine 6-phosphate (R00768, EC 2.6.1.16). Catalysed by glutamine---fructose-6-phosphate transaminase (isomerizing): Bmur_2245.
* L-Glutamine => 5-Phosphoribosylamine. 5-Phosphoribosylamine + Diphosphate + L-Glutamate <=> L-Glutamine + 5-Phospho-alpha-D-ribose 1-diphosphate + H2O (R01072, EC 2.4.2.14). Catalysed by amidophosphoribosyltransferase: Bmur_0228.
* Pyruvate => L-Alanine. L-Alanine + NAD+ + H2O <=> Pyruvate + Ammonia + NADH + H+ (R00396, EC 1.4.1.1). Catalysed by alanine dehydrogenase: Bmur_2630.
* L-Aspartate <=> Oxaloacetate. L-Aspartate + 2-Oxoglutarate <=> Oxaloacetate + L-Glutamate (R00355, EC 2.6.1.1). Catalysed by aspartate aminotransferase: Bmur_2610, Bmur_0519.
* L-Aspartate => N6-(1,2-Dicarboxyethyl)-AMP. GTP + IMP + L-Aspartate <=> GDP + Orthophosphate + N6-(1,2-Dicarboxyethyl)-AMP (R01135, EC 6.3.4.4). Catalysed by adenylosuccinate synthase: Bmur_1280.
* N6-(1,2-Dicarboxyethyl)-AMP => Fumarate. N6-(1,2-Dicarboxyethyl)-AMP <=> Fumarate + AMP (R01083, EC 4.3.2.2). Catalysed by adenylosuccinate lyase: Bmur_0379.
* L-Aspartate => N-Carbamoyl-L-aspartate. Carbamoyl phosphate + L-Aspartate <=> Orthophosphate + N-Carbamoyl-L-aspartate (R01397, EC 2.1.3.2). Catalysed by aspartate carbamoyltransferase catalytic subunit: Bmur_2603.
* L-Aspartate => N-(L-Arginino)succinate. ATP + L-Citrulline + L-Aspartate <=> AMP + Diphosphate + N-(L-Arginino)succinate (R01954, EC 6.3.4.5). Catalysed by argininosuccinate synthase: Bmur_1049.
* N-(L-Arginino)succinate => Fumarate. N-(L-Arginino)succinate <=> Fumarate + L-Arginine (R01086, EC 4.3.2.1). Catalysed by argininosuccinate lyase: Bmur_1050.

Name of this pathway: Alanine, aspartate and glutamate metabolism - Brachyspira murdochii
KEGG pathway brm00250
Class: Metabolism > Amino acid metabolism
